Organism: Vanilla planifolia
Source: MapMan bin assignment (PLAZA 5.0)

Genes assigned to this bin (1):
- HPP92_012650

MapMan bin: Clade-specific metabolism > Brassicaceae > glucosinolate degradation > nitrilase
Identifier: 30.1.2.5
Parent bin: Clade-specific metabolism > Brassicaceae > glucosinolate degradation
